Organism: Actinidia chinensis
Source: MapMan bin assignment (PLAZA 5.0)

Genes assigned to this bin (4):
Actinidia14263 Actinidia15592 Actinidia40360 Actinidia13366

MapMan bin: Protein modification > phosphorylation > protein serine/threonine phosphatase superfamily > PPP Fe-Zn-dependent phosphatase families > PP4-class phosphatase complex > regulatory component PP4R3
Identifier: 18.4.25.1.3.3
Parent bin: Protein modification > phosphorylation > protein serine/threonine phosphatase superfamily > PPP Fe-Zn-dependent phosphatase families > PP4-class phosphatase complex
